Organism: Homo sapiens

Predicted complexes listed under this subunit:
- HAUS1, [this subunit], HAUS4, HAUS2 [hu.MAP2]

Subunit: HAUS7